CTP biosynthesis via de novo pathway in Domibacillus epiphyticus

Class: Pyrimidine metabolism. Proteins placed by automatic annotation (unreviewed entries).

Sub-pathway: UDP from UMP (UMPK route)
Step 1 of 1: UMP kinase (EC 2.7.4.22). Genes: pyrH (BTO28_00855, A0A1V2ACQ2)
  UMP + ATP = UDP + ADP [RHEA:24400]

Sub-pathway: CTP from UDP
Step 2 of 2: CTP synthase (glutamine hydrolyzing) (EC 6.3.4.2). Genes: pyrG (BTO28_10975, A0A1V2A6K6)
  UTP + L-glutamine + ATP + H2O = CTP + L-glutamate + ADP + phosphate + 2 H(+) [RHEA:26426]
  UTP + NH4(+) + ATP = CTP + ADP + phosphate + 2 H(+) [RHEA:16597]
  L-glutamine + H2O = L-glutamate + NH4(+) [RHEA:15889]
